RNA biosynthesis > organelle machinery > RNA polymerase activities > plastid-encoded RNA polymerase (PEP) complex > essential co-factor components > component PAP3/TAC10
Aquilegia oxysepala, MapMan bin assignment (PLAZA 5.0)

Identifier: 15.6.1.2.2.3
Parent bin: RNA biosynthesis > organelle machinery > RNA polymerase activities > plastid-encoded RNA polymerase (PEP) complex > essential co-factor components

Genes assigned to this bin (1):
- Aqoxy5G03523
